A KEGG organism pathway
Organism: Legionella fallonii (Prokaryotes > Bacteria > other Gammaproteobacteria > Legionella)
Projected from a reference pathway through KEGG orthologs, so not all of it need apply to this organism.

Reactions
L-4-Hydroxyphenylglycine + L-Arginine + L-Serine => Nocardicin G. 5 ATP + 3 L-4-Hydroxyphenylglycine + L-Arginine + L-Serine + H2O <=> 5 AMP + 5 Diphosphate + Nocardicin G + L-4-Hydroxyphenylglycyl-L-arginine (R10880). Catalysed by MbtH protein: LFA_3269.
L-Aspartate => 4-Phospho-L-aspartate. ATP + L-Aspartate <=> ADP + 4-Phospho-L-aspartate (R00480, EC 2.7.2.4). Catalysed by bifunctional aspartokinase / homoserine dehydrogenase 1: AKHSDH (LFA_1581); bifunctional diaminopimelate decarboxylase / aspartate kinase: LFA_1953.
Sulfate => Adenylyl sulfate. ATP + Sulfate <=> Diphosphate + Adenylyl sulfate (R00529, EC 2.7.7.4). Catalysed by bifunctional enzyme CysN/CysC: cysNC (LFA_0774); sulfate adenylyltransferase subunit 2: cysD (LFA_0775).
Pyruvate + L-Aspartate 4-semialdehyde => (2S,4S)-4-Hydroxy-2,3,4,5-tetrahydrodipicolinate. L-Aspartate 4-semialdehyde + Pyruvate <=> (2S,4S)-4-Hydroxy-2,3,4,5-tetrahydrodipicolinate + H2O (R10147, EC 4.3.3.7). Catalysed by 4-hydroxy-tetrahydrodipicolinate synthase: dapA (LFA_2323).
(2S,4S)-4-Hydroxy-2,3,4,5-tetrahydrodipicolinate => 2,3,4,5-Tetrahydrodipicolinate. 2,3,4,5-Tetrahydrodipicolinate + NAD+ + H2O <=> (2S,4S)-4-Hydroxy-2,3,4,5-tetrahydrodipicolinate + NADH + H+ (R04198, EC 1.17.1.8). Catalysed by 4-hydroxy-tetrahydrodipicolinate reductase: dapB (LFA_0189).
(2S,4S)-4-Hydroxy-2,3,4,5-tetrahydrodipicolinate => 2,3,4,5-Tetrahydrodipicolinate. 2,3,4,5-Tetrahydrodipicolinate + NADP+ + H2O <=> (2S,4S)-4-Hydroxy-2,3,4,5-tetrahydrodipicolinate + NADPH + H+ (R04199, EC 1.17.1.8). Catalysed by 4-hydroxy-tetrahydrodipicolinate reductase: dapB.
(S)-4-Hydroxymandelate => 4-Hydroxyphenylglyoxylate. (S)-4-Hydroxymandelate + Oxygen <=> 4-Hydroxyphenylglyoxylate + Hydrogen peroxide (R06633, EC 1.1.3.46). Catalysed by 4-hydroxymandelate oxidase: GLO (LFA_1216).

Other genes on the map
asd (LFA_2308): aspartate-semialdehyde dehydrogenase [K00133; EC 1.2.1.11]

Name of this pathway: Monobactam biosynthesis - Legionella fallonii
KEGG pathway lfa00261
Class: Metabolism > Biosynthesis of other secondary metabolites
